Pathway: Sulfur metabolism - Lachnoclostridium phytofermentans
KEGG pathway cpy00920
Organism: Lachnoclostridium phytofermentans (Prokaryotes > Bacteria > Clostridia > Lachnoclostridium)
Genes are placed on KEGG's reference pathway by orthology. The organism may not use every step.
Class: Metabolism > Energy metabolism

Sulfur is an essential element for life and the metabolism of organic sulfur compounds plays an important role in the global sulfur cycle. Sulfur occurs in various oxidation states ranging from +6 in sulfate to -2 in sulfide (H2S). Sulfate reduction can occur in both an energy consuming assimilatory pathway and an energy producing dissimilatory pathway. The assimilatory pathway, which is found in a wide range of organisms, produces reduced sulfur compounds for the biosynthesis of S-containing amino acids and does not lead to direct excretion of sulfide. In the dissimilatory pathway, which is restricted to obligatory anaerobic bacterial and archaeal lineages, sulfate (or sulfur) is the terminal electron acceptor of the respiratory chain producing large quantities of inorganic sulfide. Both pathways start from the activation of sulfate by reaction with ATP to form adenylyl sulfate (APS). In the assimilatory pathway APS is converted to 3'-phosphoadenylyl sulfate (PAPS) and then reduced to sulfite, and sulfite is further reduced to sulfide by the assimilatory sulfite reductase. In the dissimilatory pathway APS is directly reduced to sulfite, and sulfite is further reduced to sulfide by the dissimilatory sulfite reductase. The capacity for oxidation of sulfur is quite widespread among bacteria and archaea, comprising phototrophs and chemolithoautotrophs. The SOX (sulfur-oxidation) system is a well-known sulfur oxidation pathway and is found in both photosynthetic and non-photosynthetic sulfur-oxidizing bacteria. Green sulfur bacteria and purple sulfur bacteria carry out anoxygenic photosynthesis with reduced sulfur compounds such as sulfide and elemental sulfur, as well as thiosulfate (in some species with the SOX system), as the electron donor for photoautotrophic growth. In some chemolithoautotrophic sulfur oxidizers (such as Thiobacillus denitrificans), it has been suggested that dissimilatory sulfur reduction enzymes operate in the reverse direction, forming a sulfur oxidation pathway from sulfite to APS and then to sulfate.

Cysteine biosynthesis, serine => cysteine (module M00021, complete in this genome)
1) L-Serine => O-Acetyl-L-serine. L-Serine + Acetyl-CoA <=> O-Acetyl-L-serine + CoA (R00586, EC 2.3.1.30). Catalysed by serine O-acetyltransferase: Cphy_3325.
2) O-Acetyl-L-serine + Hydrogen sulfide => L-Cysteine. O-Acetyl-L-serine + Hydrogen sulfide <=> L-Cysteine + Acetate (R00897, EC 2.5.1.47). Catalysed by cysteine synthase: Cphy_0011, Cphy_1228.

Further reactions
Sulfate <=> Adenylyl sulfate. ATP + Sulfate <=> Diphosphate + Adenylyl sulfate (R00529, EC 2.7.7.4). Catalysed by sulfate adenylyltransferase subunit 1: Cphy_1833; sulfate adenylyltransferase subunit 2: Cphy_1832.
Adenylyl sulfate <=> Sulfite. AMP + Sulfite + FAD <=> Adenylyl sulfate + FADH2 (R08553, EC 1.8.99.2). Catalysed by adenylylsulfate reductase, subunit A: Cphy_1830; adenylylsulfate reductase, subunit B: Cphy_1831.
3'-Phosphoadenylyl sulfate => Adenylyl sulfate. 3'-Phosphoadenylyl sulfate + H2O <=> Adenylyl sulfate + Orthophosphate (R00508, EC 3.1.3.7). Catalysed by bifunctional oligoribonuclease and PAP phosphatase NrnA: Cphy_2772.
Thiosulfate => Sulfite. Thiosulfate + Cyanide ion <=> Sulfite + Thiocyanate (R01931, EC 2.8.1.1). Catalysed by thiosulfate sulfurtransferase: Cphy_1869.
L-Homoserine => O-Succinyl-L-homoserine. Succinyl-CoA + L-Homoserine <=> CoA + O-Succinyl-L-homoserine (R01777, EC 2.3.1.46). Catalysed by homoserine O-succinyltransferase/O-acetyltransferase: Cphy_2925.

Other genes on the map
Cphy_1826: sulfate ABC transporter, periplasmic sulfate-binding protein [K23163]
Cphy_1827: sulfate ABC transporter, inner membrane subunit CysT [K02046]
Cphy_1828: sulfate ABC transporter, inner membrane subunit [K02047]
Cphy_1829: sulfate ABC transporter, ATPase subunit [K02045; EC 7.3.2.3]

Modules complete in this genome
Cysteine biosynthesis, serine => cysteine (M00021)
